erythropoietic porphyria pathway
Rattus rattus, Rat Genome Database Pathway Ontology annotations

An autosomal recessive condition due to defects in the uroporphyrinogen III synthase gene.

Identifier: PW:0002216
Synonyms: erythropoietic porphyria disease pathway
Parent terms: is a porphyria pathway
Evidence codes: ISO sequence orthology

Genes annotated directly: ISO from SMPDB (13):
Uros, Alad, Blvra, Urod, Gusb, Cpox, Fech, Hmbs, Hmox1, Cox15, Alas1, Ppox, Ftmt
